Organism: Gordonia iterans. Proteins placed by automatic annotation (unreviewed entries).

Sub-pathway: (S)-dihydroorotate from bicarbonate
Step 1 of 3: carbamoyl-phosphate synthase (glutamine-hydrolyzing) (EC 6.3.5.5); glutaminase (EC 3.5.1.2). Genes: carA (C6V83_10320, A0A2S0KFZ9)
  hydrogencarbonate + L-glutamine + 2 ATP + H2O = carbamoyl phosphate + L-glutamate + 2 ADP + phosphate + 2 H(+) [RHEA:18633]
  L-glutamine + H2O = L-glutamate + NH4(+) [RHEA:15889]
Step 1 of 3: carbamoyl-phosphate synthase (glutamine-hydrolyzing) (EC 6.3.5.5); carbamoyl-phosphate synthase (ammonia) (EC 6.3.4.16). Genes: carB (C6V83_10325, A0A2S0KG23)
  hydrogencarbonate + L-glutamine + 2 ATP + H2O = carbamoyl phosphate + L-glutamate + 2 ADP + phosphate + 2 H(+) [RHEA:18633]
  hydrogencarbonate + NH4(+) + 2 ATP = carbamoyl phosphate + 2 ADP + phosphate + 2 H(+) [RHEA:18029]
Step 3 of 3: dihydroorotase (EC 3.5.2.3). Genes: pyrC (C6V83_10310, A0A2S0KG13)
  (S)-dihydroorotate + H2O = N-carbamoyl-L-aspartate + H(+) [RHEA:24296]

Sub-pathway: orotate from (S)-dihydroorotate (quinone route)
Step 1 of 1: dihydroorotate dehydrogenase (quinone) (EC 1.3.5.2). Genes: pyrD (C6V83_11560, A0A2S0KKH7)
  (S)-dihydroorotate + a quinone = orotate + a quinol [RHEA:30187]

Sub-pathway: UMP from orotate
Step 1 of 2: orotate phosphoribosyltransferase (EC 2.4.2.10). Genes: pyrE (C6V83_03480, A0A2S0KCR6)
  orotidine 5'-phosphate + diphosphate = orotate + 5-phospho-alpha-D-ribose 1-diphosphate [RHEA:10380]
Step 2 of 2: orotidine-5'-phosphate decarboxylase (EC 4.1.1.23). Genes: pyrF (C6V83_10330, A0A2S0KFZ4)
  orotidine 5'-phosphate + H(+) = UMP + CO2 [RHEA:11596]

Pathway: UMP biosynthesis via de novo pathway (pyrimidine metabolism) in Gordonia iterans.
